1,6-anhydro-N-acetylmuramate degradation in Shewanella bicestrii

Class: Amino-sugar metabolism. Proteins placed by automatic annotation (unreviewed entries).

Member: anhydro-N-acetylmuramic acid kinase (EC 2.7.1.170). Genes: anmK (CF168_05550, A0A220UK53)
  1,6-anhydro-N-acetyl-beta-muramate + ATP + H2O = N-acetyl-D-muramate 6-phosphate + ADP + H(+) [RHEA:24952]
